Heme O biosynthesis in Candidatus Nitrososphaera evergladensis SR1

Class: Porphyrin-containing compound metabolism. Proteins placed by automatic annotation (unreviewed entries).

Sub-pathway: heme O from protoheme
Step 1 of 1: heme o synthase (EC 2.5.1.141). Genes: ctaB (NTE_01661, A0A075MSF4), ctaB (NTE_03111, A0A075MV61)
  heme b + (2E,6E)-farnesyl diphosphate + H2O = Fe(II)-heme o + diphosphate [RHEA:28070]
